Terpenoid biosynthesis in Aspergillus ellipticus CBS 707.79

Class: Secondary metabolite biosynthesis. Proteins placed by automatic annotation (unreviewed entries).

Member: 4-hydroxybenzoate polyprenyltransferase (EC 2.5.1.39). Genes: BO71DRAFT_395881 (A0A319E221)
  an all-trans-polyprenyl diphosphate + 4-hydroxybenzoate = a 4-hydroxy-3-(all-trans-polyprenyl)benzoate + diphosphate [RHEA:44504]
Other members. Genes: BO71DRAFT_401473 (A0A319D1C0)
